FAD biosynthesis in Idiomarina loihiensis L2TR

Class: Cofactor biosynthesis. Proteins placed by automatic annotation (unreviewed entries).

Sub-pathway: FAD from FMN
Step 1 of 1: FAD synthase (EC 2.7.7.2); riboflavin kinase (EC 2.7.1.26). Genes: ribF (IL1129, Q5QZS5)
  FMN + ATP + H(+) = FAD + diphosphate [RHEA:17237]
  riboflavin + ATP = FMN + ADP + H(+) [RHEA:14357]
